A KEGG organism pathway
Organism: Elizabethkingia anophelis NUHP1 (Prokaryotes > Bacteria > Bacteroidota > Elizabethkingia)
Derived from the reference map by orthology, which does not show that the pathway is active here.

## Interactions and regulation (reference wiring, genes placed by orthology)
- Key: -> activation, -| inhibition, => induced expression, =| repressed expression, --- binding, -+- dissociation, ..> indirect effect, -/- lost interaction, ... state change.
- Orthophosphate is linked to BD94_0166 [phoR]/BD94_1237 [phoR]/BD94_2366 [phoR] (relation type not given)
- BD94_0166 [phoR]/BD94_1237 [phoR]/BD94_2366 [phoR] -> BD94_1236 [phoB1] (phosphorylation)
- BD94_1236 [phoB1] => BD94_1773 [ALP]/BD94_2499 [ALP]
- BD94_2367 [cssR] => BD94_3692 [degP]
- Potassium cation -> BD94_1137 [kdpD]

## Genes
- BD94_0166: Two-component system sensor histidine kinase [K07636; EC 2.7.13.3]
- BD94_1237: Phosphate regulon sensor protein PhoR (SphS) [K07636; EC 2.7.13.3]
- BD94_2366: Phosphate regulon sensor protein PhoR (SphS) [K07636; EC 2.7.13.3]
- BD94_1236: Phosphate regulon transcriptional regulatory protein PhoB (SphR) [K07658]
- BD94_1773: Alkaline phosphatase [K01077; EC 3.1.3.1]
- BD94_2499: Alkaline phosphatase [K01077; EC 3.1.3.1]
- BD94_2367: Transcriptional regulatory protein rprY [K07770]
- BD94_3692: HtrA protease/chaperone protein [K04771; EC 3.4.21.107]
- BD94_1514: Heavy metal RND efflux outer membrane protein, CzcC family [K07796]
- BD94_1512: putative Co/Zn/Cd efflux system membrane fusion protein [K07798]
- BD94_1513: putative Co/Zn/Cd efflux system membrane fusion protein [K07798]
- BD94_1515: Cobalt-zinc-cadmium resistance protein CzcA [K07787]
- BD94_1137: Osmosensitive K+ channel histidine kinase KdpD [K07646; EC 2.7.13.3]
- BD94_1141: Potassium-transporting ATPase A chain [K01546]
- BD94_1140: Potassium-transporting ATPase B chain [K01547; EC 7.2.2.6]
- BD94_1139: Potassium-transporting ATPase C chain [K01548]
- BD94_2198: Chromosomal replication initiator protein DnaA [K02313]
- BD94_0557: Vancomycin B-type resistance protein VanW [K18346]
- BD94_3789: TonB-dependent receptor [K19611]
- BD94_1460: Lanthionine biosynthesis protein LanB [K20483; EC 3.13.2.4]
- BD94_0661: hypothetical protein [K20484; EC 3.13.2.4]
- BD94_0662: hypothetical protein [K20484; EC 3.13.2.4]
- BD94_3574: hypothetical protein [K07687]
- BD94_1199: Glutamine synthetase type III, GlnN [K01915; EC 6.3.1.2]
- BD94_0901: Acetyl-CoA acetyltransferase [K00626; EC 2.3.1.9]
- BD94_0903: 3-ketoacyl-CoA thiolase / Acetyl-CoA acetyltransferase [K00626; EC 2.3.1.9]
- BD94_2261: Acetyl-CoA acetyltransferase [K00626; EC 2.3.1.9]
- BD94_2691: C4-dicarboxylate transport protein [K11103]
- BD94_3360: RNA polymerase sigma-54 factor RpoN [K03092]
- BD94_1136: Sensory box histidine kinase [K11383; EC 2.7.13.3]
- BD94_1079: Glutaminase [K01425; EC 3.5.1.2]
- BD94_0984: Cytochrome c551/c552 [K08738]
- BD94_2360: Cytochrome c551/c552 [K08738]
- BD94_1092: Cytochrome c oxidase subunit CcoN / Cytochrome c oxidase subunit CcoO [K15862; EC 7.1.1.9]
- BD94_3874: Cytochrome c oxidase subunit CcoN/Cytochrome c oxidase subunit CcoO [K15862; EC 7.1.1.9]
- BD94_1093: Cytochrome c oxidase subunit CcoP [K00406]
- BD94_3876: Cytochrome c oxidase subunit CcoP [K00406]
- BD94_2346: putative Cytochrome bd2, subunit I [K00425; EC 7.1.1.7]
- BD94_2347: Cytochrome d ubiquinol oxidase subunit II [K00426; EC 7.1.1.7]
- BD94_1781: Outer membrane component of tripartite multidrug resistance system [K12340]
- BD94_2436: Outer membrane component of tripartite multidrug resistance system [K12340]
- BD94_2713: Outer membrane efflux protein precursor [K12340]
- BD94_2769: outer membrane efflux protein [K12340]
- BD94_2942: Outer membrane efflux protein [K12340]
- BD94_3923: hypothetical protein [K12340]
- BD94_3956: putative outer membrane efflux protein [K12340]
- BD94_3295: Polysaccharide export outer membrane protein [K01991]
- BD94_3301: Polysaccharide export outer membrane protein [K01991]
- BD94_2199: Low molecular weight protein tyrosine phosphatase [K25307; EC 3.1.3.48]
- BD94_3294: Tyrosine-protein kinase Wzc [K16692; EC 2.7.10.3]
- BD94_3300: Tyrosine-protein kinase Wzc [K16692; EC 2.7.10.3]
- BD94_2438: hypothetical protein [K01179; EC 3.2.1.4]

The pathway described above: Two-component system - Elizabethkingia anophelis NUHP1
KEGG pathway eao02020
Class: Environmental Information Processing > Signal transduction

Two-component signal transduction systems enable bacteria to sense, respond, and adapt to changes in their environment or in their intracellular state. Each two-component system consists of a sensor protein-histidine kinase (HK) and a response regulator (RR). In the prototypical two-component pathway, the sensor HK phosphorylates its own conserved His residue in response to a signal(s) in the environment. Subsequently, the phosphoryl group of HK is transferred onto a specific Asp residue on the RR. The activated RR can then effect changes in cellular physiology, often by regulating gene expression. Two-component pathways thus often enable cells to sense and respond to stimuli by inducing changes in transcription.
